Pathway: Peroxisome - Nitrospira moscoviensis
KEGG pathway nmv04146
Organism: Nitrospira moscoviensis (Prokaryotes > Bacteria > Nitrospirota > Nitrospira)
The steps and any description are KEGG's general ones. This genome's genes are matched to them by orthology.
Class: Cellular Processes > Transport and catabolism

Genes:
NITMOv2_2743: AMP-dependent synthetase and ligase [K01897; EC 6.2.1.3]
pucG (NITMOv2_1039): Purine catabolism protein PucG [K00830; EC 2.6.1.44, 2.6.1.45, 2.6.1.51]
idh (NITMOv2_0693): Isocitrate dehydrogenase (NADP(+)) [K00031; EC 1.1.1.42]
Hmgcll (NITMOv2_0050): 3-hydroxymethyl-3-methylglutaryl-CoA lyase, cytoplasmic [K01640; EC 4.1.3.4]
katA (NITMOv2_0085): catalase [K03781; EC 1.11.1.6]
katA (NITMOv2_4696): catalase (hydroperoxidase II) [K03781; EC 1.11.1.6]
sod (NITMOv2_2805): Superoxide dismutase (Fe) [K04564; EC 1.15.1.1]
